Severe drought

Organism: Pinus taeda
Source: Plant Reactome R-PTA-9928831

Inferred computationally, by protein orthology, from the curated rice pathway; names of forms and residue numbers follow that pathway's proteins.

Part of: Flowering under drought stress

Steps (the source gives no order):

(1) Expression of Ehd1
Outputs: Homologues of Ehd1
Location: nucleoplasm
Where:
  Homologues of Ehd1 = any of PITA_000001552-RA, PITA_000022831-RA, PITA_000074773-RA, PITA_000022830-RA

(2) Translocation of RCN:14-3-3 tetramer
Equation: RCN:14-3-3 tetramer [cytosol] → RCN:14-3-3 tetramer [nucleoplasm]
Where:
  RCN:14-3-3 tetramer = complex of 2 Homologues of 14-3-3 (LOC_Os03g50290), 2 Ghost homologue of RCN1
  Homologues of 14-3-3 (LOC_Os03g50290) = any of PITA_000025142-RA, PITA_000068406-RA

Participating genes (6): PITA_000001552-RA, PITA_000022830-RA, PITA_000022831-RA, PITA_000025142-RA, PITA_000068406-RA, PITA_000074773-RA